Organism: Carica papaya
Source: PlantRegMap
Method: promoter scan with the factor's binding motif, no further support

Genes with the motif in their promoter (295):
evm.TU.contig_29215 evm.TU.contig_30963 evm.TU.contig_31087 evm.TU.contig_32212 evm.TU.contig_34370 evm.TU.contig_36552 evm.TU.contig_37155 evm.TU.contig_39363 evm.TU.contig_40110 evm.TU.contig_40915 evm.TU.contig_41115 evm.TU.contig_42164 evm.TU.contig_42586 evm.TU.contig_43717 evm.TU.contig_44292 evm.TU.contig_45218 evm.TU.contig_45753 evm.TU.contig_46283 evm.TU.contig_46608 evm.TU.contig_46948 evm.TU.supercontig_0.190 evm.TU.supercontig_0.57 evm.TU.supercontig_1.158 evm.TU.supercontig_10.221 evm.TU.supercontig_10.231
evm.TU.supercontig_10.89 evm.TU.supercontig_100.8 evm.TU.supercontig_104.105 evm.TU.supercontig_1046.4 evm.TU.supercontig_106.20 evm.TU.supercontig_107.112 evm.TU.supercontig_107.130 evm.TU.supercontig_107.42 evm.TU.supercontig_1074.1 evm.TU.supercontig_11.158 evm.TU.supercontig_1105.3 evm.TU.supercontig_111.18 evm.TU.supercontig_112.41 evm.TU.supercontig_112.43 evm.TU.supercontig_115.15 evm.TU.supercontig_115.42 evm.TU.supercontig_116.85 evm.TU.supercontig_117.28 evm.TU.supercontig_118.16 evm.TU.supercontig_119.39 evm.TU.supercontig_119.46 evm.TU.supercontig_119.62 evm.TU.supercontig_12.56 evm.TU.supercontig_120.23 evm.TU.supercontig_120.9
evm.TU.supercontig_1218.1 evm.TU.supercontig_123.28 evm.TU.supercontig_124.23 evm.TU.supercontig_126.52 evm.TU.supercontig_128.12 evm.TU.supercontig_129.66 evm.TU.supercontig_129.67 evm.TU.supercontig_1291.1 evm.TU.supercontig_1294.2 evm.TU.supercontig_13.216 evm.TU.supercontig_13.51 evm.TU.supercontig_13.52 evm.TU.supercontig_134.17 evm.TU.supercontig_135.44 evm.TU.supercontig_137.32 evm.TU.supercontig_14.4 evm.TU.supercontig_14.48 evm.TU.supercontig_14.60 evm.TU.supercontig_140.28 evm.TU.supercontig_140.49 evm.TU.supercontig_144.27 evm.TU.supercontig_145.18 evm.TU.supercontig_146.22 evm.TU.supercontig_146.23 evm.TU.supercontig_149.18
evm.TU.supercontig_151.42 evm.TU.supercontig_154.14 evm.TU.supercontig_1556.1 evm.TU.supercontig_1556.2 evm.TU.supercontig_1587.1 evm.TU.supercontig_159.13 evm.TU.supercontig_16.12 evm.TU.supercontig_16.13 evm.TU.supercontig_16.158 evm.TU.supercontig_16.165 evm.TU.supercontig_16.78 evm.TU.supercontig_163.2 evm.TU.supercontig_167.22 evm.TU.supercontig_167.8 evm.TU.supercontig_1686.2 evm.TU.supercontig_169.42 evm.TU.supercontig_17.204 evm.TU.supercontig_171.34 evm.TU.supercontig_171.39 evm.TU.supercontig_175.20 evm.TU.supercontig_177.22 evm.TU.supercontig_18.102 evm.TU.supercontig_18.150 evm.TU.supercontig_18.198 evm.TU.supercontig_18.94
evm.TU.supercontig_181.3 evm.TU.supercontig_1838.2 evm.TU.supercontig_184.29 evm.TU.supercontig_19.112 evm.TU.supercontig_19.74 evm.TU.supercontig_19.85 evm.TU.supercontig_2.276 evm.TU.supercontig_2.305 evm.TU.supercontig_2.347 evm.TU.supercontig_2.372 evm.TU.supercontig_2.43 evm.TU.supercontig_2.60 evm.TU.supercontig_20.42 evm.TU.supercontig_20.59 evm.TU.supercontig_20.89 evm.TU.supercontig_200.23 evm.TU.supercontig_201.12 evm.TU.supercontig_202.11 evm.TU.supercontig_21.130 evm.TU.supercontig_21.39 evm.TU.supercontig_21.68 evm.TU.supercontig_2198.1 evm.TU.supercontig_228.7 evm.TU.supercontig_23.21 evm.TU.supercontig_23.31
evm.TU.supercontig_235.4 evm.TU.supercontig_24.28 evm.TU.supercontig_24.61 evm.TU.supercontig_244.8 evm.TU.supercontig_25.3 evm.TU.supercontig_26.129 evm.TU.supercontig_26.166 evm.TU.supercontig_26.289 evm.TU.supercontig_26.56 evm.TU.supercontig_263.24 evm.TU.supercontig_27.129 evm.TU.supercontig_27.235 evm.TU.supercontig_28.108 evm.TU.supercontig_2829.2 evm.TU.supercontig_284.1 evm.TU.supercontig_284.7 evm.TU.supercontig_288.1 evm.TU.supercontig_29.105 evm.TU.supercontig_3.163 evm.TU.supercontig_3.235 evm.TU.supercontig_3.316 evm.TU.supercontig_3.34 evm.TU.supercontig_3.462 evm.TU.supercontig_3.463 evm.TU.supercontig_3.53
evm.TU.supercontig_30.64 evm.TU.supercontig_3079.1 evm.TU.supercontig_31.109 evm.TU.supercontig_31.54 evm.TU.supercontig_31.63 evm.TU.supercontig_31.89 evm.TU.supercontig_32.36 evm.TU.supercontig_327.6 evm.TU.supercontig_33.170 evm.TU.supercontig_335.2 evm.TU.supercontig_34.44 evm.TU.supercontig_35.53 evm.TU.supercontig_35.69 evm.TU.supercontig_36.121 evm.TU.supercontig_36.17 evm.TU.supercontig_36.205 evm.TU.supercontig_37.215 evm.TU.supercontig_37.44 evm.TU.supercontig_37.70 evm.TU.supercontig_3791.1 evm.TU.supercontig_38.38 evm.TU.supercontig_394.4 evm.TU.supercontig_4.126 evm.TU.supercontig_4.189 evm.TU.supercontig_4.198
evm.TU.supercontig_40.47 evm.TU.supercontig_410.3 evm.TU.supercontig_42.5 evm.TU.supercontig_428.3 evm.TU.supercontig_43.153 evm.TU.supercontig_43.55 evm.TU.supercontig_43.70 evm.TU.supercontig_438.5 evm.TU.supercontig_44.111 evm.TU.supercontig_44.121 evm.TU.supercontig_44.142 evm.TU.supercontig_45.22 evm.TU.supercontig_45.36 evm.TU.supercontig_46.58 evm.TU.supercontig_464.1 evm.TU.supercontig_48.127 evm.TU.supercontig_48.191 evm.TU.supercontig_480.3 evm.TU.supercontig_4800.1 evm.TU.supercontig_489.6 evm.TU.supercontig_49.1 evm.TU.supercontig_49.139 evm.TU.supercontig_49.151 evm.TU.supercontig_49.161 evm.TU.supercontig_5.193
evm.TU.supercontig_5.44 evm.TU.supercontig_5.89 evm.TU.supercontig_51.122 evm.TU.supercontig_51.123 evm.TU.supercontig_51.131 evm.TU.supercontig_518.2 evm.TU.supercontig_52.146 evm.TU.supercontig_53.155 evm.TU.supercontig_53.24 evm.TU.supercontig_53.25 evm.TU.supercontig_54.70 evm.TU.supercontig_55.101 evm.TU.supercontig_55.19 evm.TU.supercontig_566.1 evm.TU.supercontig_57.39 evm.TU.supercontig_58.15 evm.TU.supercontig_58.38 evm.TU.supercontig_58.79 evm.TU.supercontig_6.141 evm.TU.supercontig_6.77 evm.TU.supercontig_60.24 evm.TU.supercontig_60.97 evm.TU.supercontig_61.29 evm.TU.supercontig_64.3 evm.TU.supercontig_65.132
evm.TU.supercontig_65.133 evm.TU.supercontig_65.155 evm.TU.supercontig_65.95 evm.TU.supercontig_66.44 evm.TU.supercontig_66.61 evm.TU.supercontig_66.77 evm.TU.supercontig_67.61 evm.TU.supercontig_69.47 evm.TU.supercontig_699.1 evm.TU.supercontig_7.155 evm.TU.supercontig_7.163 evm.TU.supercontig_7.212 evm.TU.supercontig_7.27 evm.TU.supercontig_7.32 evm.TU.supercontig_7.95 evm.TU.supercontig_70.49 evm.TU.supercontig_701.2 evm.TU.supercontig_72.22 evm.TU.supercontig_72.40 evm.TU.supercontig_74.50 evm.TU.supercontig_74.82 evm.TU.supercontig_77.79 evm.TU.supercontig_79.7 evm.TU.supercontig_8.107 evm.TU.supercontig_8.126
evm.TU.supercontig_8.135 evm.TU.supercontig_8.222 evm.TU.supercontig_8.62 evm.TU.supercontig_80.92 evm.TU.supercontig_81.164 evm.TU.supercontig_81.36 evm.TU.supercontig_81.41 evm.TU.supercontig_81.43 evm.TU.supercontig_81.45 evm.TU.supercontig_84.122 evm.TU.supercontig_84.85 evm.TU.supercontig_85.60 evm.TU.supercontig_85.61 evm.TU.supercontig_85.65 evm.TU.supercontig_852.2 evm.TU.supercontig_86.5 evm.TU.supercontig_87.113 evm.TU.supercontig_87.116 evm.TU.supercontig_885.1 evm.TU.supercontig_89.15 evm.TU.supercontig_89.5 evm.TU.supercontig_9.172 evm.TU.supercontig_9.201 evm.TU.supercontig_9.27 evm.TU.supercontig_9.344
evm.TU.supercontig_9.345 evm.TU.supercontig_9.75 evm.TU.supercontig_92.87 evm.TU.supercontig_94.32 evm.TU.supercontig_94.40 evm.TU.supercontig_96.31 evm.TU.supercontig_964.1 evm.TU.supercontig_98.59 evm.TU.supercontig_989.1 gevm.TU.contig_24967.7 gevm.TU.contig_25364.3 gevm.TU.contig_26789.4 gevm.TU.contig_29998.1 gevm.TU.contig_30825.1 gevm.TU.contig_30825.2 gevm.TU.contig_30912.1 gevm.TU.contig_30992.3 gevm.TU.contig_32489.1 gevm.TU.contig_34851.1 gevm.TU.contig_36520.2

Regulon: evm.TU.supercontig_224.10 targets
